Clusters of the STRING functional association network
Organism: Streptomyces cellulosae

Chromatin remodeling, and Thylakoid: GCA_000721105_04233; GCA_000721105_04235; GCA_000721105_04236; GCA_000721105_04237; GCA_000721105_04238
Mixed, incl. RNA ligase activity, and mRNA surveillance pathway: GCA_000721105_06017; GCA_000721105_07478; GCA_000721105_07479; GCA_000721105_08161; GCA_000721105_08162; GCA_000721105_08163
Mixed, incl. Sulfite exporter TauE/SafE, and Acyltransferase family: GCA_000721105_01613; GCA_000721105_01616; GCA_000721105_02939; GCA_000721105_02940; GCA_000721105_02941
Mixed, incl. Bacterial-type flagellum, and Coiled coil: GCA_000721105_02165; GCA_000721105_02166; GCA_000721105_02168; GCA_000721105_02169; GCA_000721105_02170; GCA_000721105_02171; GCA_000721105_02172; GCA_000721105_04412; GCA_000721105_04413; GCA_000721105_04414; GCA_000721105_04415; GCA_000721105_04416; GCA_000721105_04417; GCA_000721105_04419
Mixed, incl. Bacterial-type flagellum: GCA_000721105_02168; GCA_000721105_02169; GCA_000721105_02170; GCA_000721105_02171; GCA_000721105_02172
Mixed, incl. Bacterial-type flagellum: GCA_000721105_04413; GCA_000721105_04414; GCA_000721105_04415; GCA_000721105_04416; GCA_000721105_04417
Mostly uncharacterized, incl. Inner membrane component domain, and Transposase sub-family: GCA_000721105_00511; GCA_000721105_00512; GCA_000721105_00513; GCA_000721105_00514; GCA_000721105_01914; GCA_000721105_01915; GCA_000721105_04405; GCA_000721105_04426; GCA_000721105_04427; GCA_000721105_04428; GCA_000721105_04429; GCA_000721105_04430; GCA_000721105_04431; GCA_000721105_04435; GCA_000721105_04436; GCA_000721105_08725; GCA_000721105_08726; GCA_000721105_08727
Mixed, incl. Inner membrane component domain, and Transglycosylase associated protein: GCA_000721105_01914; GCA_000721105_01915; GCA_000721105_04426; GCA_000721105_04427; GCA_000721105_04428; GCA_000721105_04429; GCA_000721105_04430; GCA_000721105_04431; GCA_000721105_04435; GCA_000721105_04436
Mixed, incl. Transglycosylase associated protein, and Peptidase family M48: GCA_000721105_04426; GCA_000721105_04427; GCA_000721105_04428; GCA_000721105_04435; GCA_000721105_04436
Inner membrane component domain, and DoxX: GCA_000721105_01914; GCA_000721105_01915; GCA_000721105_04429; GCA_000721105_04430; GCA_000721105_04431
Mixed, incl. Lipid A metabolic process, and N-acylphosphatidylethanolamine-specific phospholipase D activity: GCA_000721105_00027; GCA_000721105_00029; GCA_000721105_00030; GCA_000721105_00032; GCA_000721105_00806; GCA_000721105_00808; GCA_000721105_02802; GCA_000721105_02803; GCA_000721105_02804; GCA_000721105_05410; GCA_000721105_05411; GCA_000721105_06268; GCA_000721105_06269; GCA_000721105_06271; GCA_000721105_06272; GCA_000721105_06273; GCA_000721105_06275; GCA_000721105_09042
Mixed, incl. Terpene catabolic process, and D-ala D-ala ligase C-terminus: GCA_000721105_04813; GCA_000721105_04814; GCA_000721105_04815; GCA_000721105_04816; GCA_000721105_04817; GCA_000721105_04820
Mixed, incl. Lipid A metabolic process, and N-acylphosphatidylethanolamine-specific phospholipase D activity: GCA_000721105_00806; GCA_000721105_00808; GCA_000721105_05410; GCA_000721105_05411; GCA_000721105_06268; GCA_000721105_06269; GCA_000721105_06271; GCA_000721105_06272; GCA_000721105_06273; GCA_000721105_06275; GCA_000721105_09042
Mixed, incl. Beta-lactamase superfamily domain, and BetI-type transcriptional repressor, C-terminal: GCA_000721105_06268; GCA_000721105_06269; GCA_000721105_06271; GCA_000721105_06272; GCA_000721105_06273
Mixed, incl. Transcriptional regulator PadR-like family, and Bacterial regulatory proteins, tetR family: GCA_000721105_00027; GCA_000721105_00029; GCA_000721105_00030; GCA_000721105_00032; GCA_000721105_02802; GCA_000721105_02803; GCA_000721105_02804
Mostly uncharacterized, incl. Protein of unknown function (DUF2690), and LytR cell envelope-related transcriptional attenuator: GCA_000721105_05478; GCA_000721105_05479; GCA_000721105_05480; GCA_000721105_05481; GCA_000721105_05482; GCA_000721105_05483; GCA_000721105_05484; GCA_000721105_05485; GCA_000721105_05486; GCA_000721105_07722; GCA_000721105_07723; GCA_000721105_07724; GCA_000721105_07898
Mostly uncharacterized, incl. IclR helix-turn-helix domain: GCA_000721105_05481; GCA_000721105_05482; GCA_000721105_05483; GCA_000721105_05484; GCA_000721105_05485; GCA_000721105_05486
Mixed, incl. LD-carboxypeptidase N-terminal domain, and Major Facilitator Superfamily: GCA_000721105_01734; GCA_000721105_01735; GCA_000721105_01961; GCA_000721105_03786; GCA_000721105_06397; GCA_000721105_06398; GCA_000721105_06870; GCA_000721105_07284; GCA_000721105_07285; GCA_000721105_07286; GCA_000721105_07287
Mixed, incl. LD-carboxypeptidase N-terminal domain, and Sugar (and other) transporter: GCA_000721105_01961; GCA_000721105_03786; GCA_000721105_06397; GCA_000721105_06398; GCA_000721105_06870
Mostly uncharacterized, incl. Homeobox, and HNH nucleases: GCA_000721105_08097; GCA_000721105_08098; GCA_000721105_08099; GCA_000721105_08100; GCA_000721105_08101; GCA_000721105_08102; GCA_000721105_08103; GCA_000721105_08104; GCA_000721105_08105; GCA_000721105_08106; GCA_000721105_08107; GCA_000721105_08108; GCA_000721105_08109; GCA_000721105_08110; GCA_000721105_08112; GCA_000721105_08113; GCA_000721105_08114; GCA_000721105_08115; GCA_000721105_08116; GCA_000721105_08117; GCA_000721105_08118; GCA_000721105_08119; GCA_000721105_08120; GCA_000721105_08121; GCA_000721105_08122; GCA_000721105_08123; GCA_000721105_08124; GCA_000721105_08125; GCA_000721105_08126; GCA_000721105_08127; GCA_000721105_08128; GCA_000721105_08129; GCA_000721105_08130; GCA_000721105_08131; GCA_000721105_08132; GCA_000721105_08133; GCA_000721105_08134
Mostly uncharacterized, incl. Homeobox, and Exonuclease: GCA_000721105_08112; GCA_000721105_08113; GCA_000721105_08114; GCA_000721105_08115; GCA_000721105_08116; GCA_000721105_08117; GCA_000721105_08118; GCA_000721105_08119; GCA_000721105_08120; GCA_000721105_08121; GCA_000721105_08122; GCA_000721105_08123; GCA_000721105_08124; GCA_000721105_08125; GCA_000721105_08126; GCA_000721105_08127; GCA_000721105_08128; GCA_000721105_08129; GCA_000721105_08130; GCA_000721105_08131; GCA_000721105_08132; GCA_000721105_08133; GCA_000721105_08134
Mostly uncharacterized, incl. Homeobox, and Exonuclease: GCA_000721105_08120; GCA_000721105_08121; GCA_000721105_08122; GCA_000721105_08123; GCA_000721105_08124; GCA_000721105_08125; GCA_000721105_08126; GCA_000721105_08127; GCA_000721105_08128; GCA_000721105_08129; GCA_000721105_08130; GCA_000721105_08131
Mixed, incl. Homeobox, and Exonuclease: GCA_000721105_08127; GCA_000721105_08128; GCA_000721105_08129; GCA_000721105_08130; GCA_000721105_08131
Uncharacterized: GCA_000721105_08120; GCA_000721105_08121; GCA_000721105_08122; GCA_000721105_08123; GCA_000721105_08124
Uncharacterized: GCA_000721105_08114; GCA_000721105_08115; GCA_000721105_08116; GCA_000721105_08117; GCA_000721105_08118
Mostly uncharacterized, incl. HNH nucleases, and Modulation of process of another organism: GCA_000721105_08097; GCA_000721105_08098; GCA_000721105_08099; GCA_000721105_08100; GCA_000721105_08101; GCA_000721105_08102; GCA_000721105_08103; GCA_000721105_08104; GCA_000721105_08105; GCA_000721105_08106; GCA_000721105_08107; GCA_000721105_08108; GCA_000721105_08109; GCA_000721105_08110
Mixed, incl. Modulation of process of another organism, and DNA integration: GCA_000721105_08100; GCA_000721105_08101; GCA_000721105_08102; GCA_000721105_08103; GCA_000721105_08104
Mixed, incl. Oxalate catabolic process, and HpcH/HpaI aldolase/citrate lyase family: GCA_000721105_00231; GCA_000721105_00712; GCA_000721105_00713; GCA_000721105_00714; GCA_000721105_00716; GCA_000721105_02144; GCA_000721105_03077; GCA_000721105_03078; GCA_000721105_03518; GCA_000721105_03519; GCA_000721105_05351; GCA_000721105_06954; GCA_000721105_07630; GCA_000721105_07706
Mostly uncharacterized, incl. HNH nucleases: GCA_000721105_08105; GCA_000721105_08106; GCA_000721105_08107; GCA_000721105_08108; GCA_000721105_08109; GCA_000721105_08110
Mixed, incl. 3-hydroxyacyl-[acyl-carrier-protein] dehydratase activity, and HpcH/HpaI aldolase/citrate lyase family: GCA_000721105_00712; GCA_000721105_00713; GCA_000721105_00714; GCA_000721105_00716; GCA_000721105_06954
Mixed, incl. Domain of unknown function (DUF317), and DNA restriction-modification system: GCA_000721105_00515; GCA_000721105_00516; GCA_000721105_00517; GCA_000721105_00518; GCA_000721105_00519; GCA_000721105_00520
Uncharacterized: GCA_000721105_05487; GCA_000721105_05488; GCA_000721105_05489; GCA_000721105_05490; GCA_000721105_05492; GCA_000721105_05493; GCA_000721105_05494
Oxalate catabolic process, and Oxidoreductase activity, acting on paired donors, with oxidation of a pair of donors resulting in the reduction of molecular oxygen to two molecules of water: GCA_000721105_00231; GCA_000721105_03077; GCA_000721105_03078; GCA_000721105_05351; GCA_000721105_07706
Mixed, incl. Coiled coil: GCA_000721105_00503; GCA_000721105_00504; GCA_000721105_00505; GCA_000721105_00506; GCA_000721105_00507; GCA_000721105_00508; GCA_000721105_00509; GCA_000721105_00510
Uncharacterized: GCA_000721105_00152; GCA_000721105_00153; GCA_000721105_00154; GCA_000721105_00155; GCA_000721105_00156
Mixed, incl. PIN domain, and Ribonuclease activity: GCA_000721105_08474; GCA_000721105_08475; GCA_000721105_08941; GCA_000721105_08942; GCA_000721105_08943
Uncharacterized: GCA_000721105_08819; GCA_000721105_08820; GCA_000721105_08821; GCA_000721105_08822; GCA_000721105_08823
Uncharacterized: GCA_000721105_08962; GCA_000721105_08963; GCA_000721105_08964; GCA_000721105_08965; GCA_000721105_08966
Mixed, incl. Biosynthesis of type II polyketide products, and Transmembrane secretion effector: GCA_000721105_02235; GCA_000721105_02246; GCA_000721105_02247; GCA_000721105_02248; GCA_000721105_02249; GCA_000721105_02250; GCA_000721105_02251; GCA_000721105_02252; GCA_000721105_02253; GCA_000721105_02254; GCA_000721105_02255; GCA_000721105_02257; GCA_000721105_02258; GCA_000721105_04851
Mixed, incl. Biosynthesis of type II polyketide products, and Transmembrane secretion effector: GCA_000721105_02248; GCA_000721105_02249; GCA_000721105_02250; GCA_000721105_02251; GCA_000721105_02252; GCA_000721105_02253; GCA_000721105_02254; GCA_000721105_02255
